Organism: Peptoniphilus harei NCTC13077, genome GCF_900638565.1 (Tissierellia); 1 of 33 orthologous groups of one pathway present.

- RPL14A, Ribosomal protein L14E/L6E/L27E (COG2163): EL281_RS06845 (WP_070700296.1, 84 aa)
Not found in this genome: Rpl7Ae (COG1358), RPP1A (COG2058), RPL13 (COG4352), RPL15A (COG1632), RPL18A (COG1727), RPL19A (COG2147), RPL20A (COG2157), RPL21A (COG2139), RPL24A (COG2075), RPL30E (COG1911), RPL31A (COG2097), Rpl32e (COG1717), RPL34A (COG2174), Rpl35A (COG2451), RPL43A (COG1997), RPL37A (COG2126), RPL39 (COG2167), RPL40A (COG1552), RPL42A (COG1631), RPS3A (COG1890), RPS4A (COG1471), RPS6A (COG2125), RPS8A (COG2007), RPS17A (COG1383), RPS19A (COG2238), RPS24A (COG2004), RPS25 (COG4901), RPS26B (COG4830), RPS27ae (COG1998), RPS27A (COG2051), RPS28A (COG2053), RPS30 (COG4919)

Pathway or system: Archaeal ribosomal proteins.
